Organism: Nitrospira defluvii. Proteins placed by automatic annotation (unreviewed entries).

Member: 3-deoxy-8-phosphooctulonate synthase (EC 2.5.1.55). Genes: kdsA (NIDE2556, D8PG78)
  D-arabinose 5-phosphate + phosphoenolpyruvate + H2O = 3-deoxy-alpha-D-manno-2-octulosonate-8-phosphate + phosphate [RHEA:14053]

Pathway: lipopolysaccharide biosynthesis (bacterial outer membrane biogenesis) in Nitrospira defluvii.
